A KEGG organism pathway
Organism: Chlorobaculum limnaeum (Prokaryotes > Bacteria > Chlorobiota > Chlorobaculum)
Genes are placed on KEGG's reference pathway by orthology. The organism may not use every step.

Reactions:
  beta-Alanine => Pantothenate. ATP + (R)-Pantoate + beta-Alanine <=> AMP + Diphosphate + Pantothenate (R02473, EC 6.3.2.1). Catalysed by pantoate--beta-alanine ligase: BIU88_02435.
  L-Aspartate => beta-Alanine. L-Aspartate <=> beta-Alanine + CO2 (R00489, EC 4.1.1.11). Catalysed by aspartate 1-decarboxylase: BIU88_01120.
  3-Aminopropanal => beta-Alanine. 3-Aminopropanal + NAD+ + H2O <=> beta-Alanine + NADH + H+ (R00904, EC 1.2.1.3). Catalysed by aldehyde dehydrogenase (NAD+): BIU88_10235.
  4-Aminobutyraldehyde => 4-Aminobutanoate. 4-Aminobutyraldehyde + NAD+ + H2O <=> 4-Aminobutanoate + NADH + H+ (R02549, EC 1.2.1.3). Catalysed by aldehyde dehydrogenase (NAD+): BIU88_10235.

Name of this pathway: beta-Alanine metabolism - Chlorobaculum limnaeum
KEGG pathway clz00410
Class: Metabolism > Metabolism of other amino acids
